Pathway: Cysteine and methionine metabolism - Pipistrellus kuhlii (Kuhl's pipistrelle)
KEGG pathway pkl00270
Organism: Pipistrellus kuhlii (Kuhl's pipistrelle) (Eukaryotes > Animals > Mammals > Chiroptera)
Genes are placed on KEGG's reference pathway by orthology. The organism may not use every step.
Class: Metabolism > Amino acid metabolism

Cysteine and methionine are sulfur-containing amino acids. Cysteine is synthesized from serine through different pathways in different organism groups. In bacteria and plants, cysteine is converted from serine (via acetylserine) by transfer of hydrogen sulfide. In animals, methionine-derived homocysteine is used as sulfur source and its condensation product with serine (cystathionine) is converted to cysteine. Cysteine is metabolized to pyruvate in multiple routes. Methionine is an essential amino acid, which animals cannot synthesize. In bacteria and plants, methionine is synthesized from aspartate. S-Adenosylmethionine (SAM), synthesized from methionine and ATP, is a methyl group donor in many important transfer reactions including DNA methylation for regulation of gene expression. SAM may also be used to regenerate methionine in the methionine salvage pathway.

Methionine salvage pathway (module M00034, complete in this genome):
Step 1: L-Methionine => S-Adenosyl-L-methionine. Orthophosphate + Diphosphate + S-Adenosyl-L-methionine <=> ATP + L-Methionine + H2O (R00177, EC 2.5.1.6). Catalysed by S-adenosylmethionine synthetase: 118711474, MAT2A (118717611), MAT2B (118711187), MAT1A (118719075).
Step 2: S-Adenosyl-L-methionine => S-Adenosylmethioninamine. S-Adenosyl-L-methionine + H+ <=> S-Adenosylmethioninamine + CO2 (R00178, EC 4.1.1.50). Catalysed by S-adenosylmethionine decarboxylase: AMD1 (118705624).
Step 3: S-Adenosylmethioninamine => 5'-Methylthioadenosine. S-Adenosylmethioninamine + Putrescine <=> 5'-Methylthioadenosine + Spermidine (R01920, EC 2.5.1.16). Catalysed by spermidine synthase: SRM (118732059).
Step 4: 5'-Methylthioadenosine => 5-Methylthio-D-ribose. Reaction R01401. No gene is listed for this step.
Step 5: 5-Methylthio-D-ribose => S-Methyl-5-thio-D-ribose 1-phosphate. Reaction R04143. No gene is listed for this step.
Alternative to steps 4-5: 5'-Methylthioadenosine => S-Methyl-5-thio-D-ribose 1-phosphate. 5'-Methylthioadenosine + Orthophosphate <=> Adenine + S-Methyl-5-thio-D-ribose 1-phosphate (R01402, EC 2.4.2.28). Catalysed by 5'-methylthioadenosine phosphorylase: MTAP (118716634); purine-nucleoside/S-methyl-5'-thioadenosine phosphorylase / adenosine deaminase: LACC1 (118729102).
Step 6: S-Methyl-5-thio-D-ribose 1-phosphate <=> S-Methyl-5-thio-D-ribulose 1-phosphate (R04420, EC 5.3.1.23). Catalysed by methylthioribose-1-phosphate isomerase: MRI1 (118710329).
Step 7: S-Methyl-5-thio-D-ribulose 1-phosphate => 2,3-Diketo-5-methylthiopentyl-1-phosphate. S-Methyl-5-thio-D-ribulose 1-phosphate <=> 2,3-Diketo-5-methylthiopentyl-1-phosphate + H2O (R07392, EC 4.2.1.109). Catalysed by methylthioribulose-1-phosphate dehydratase: APIP (118713643).
Step 8: 2,3-Diketo-5-methylthiopentyl-1-phosphate => 2-Hydroxy-3-keto-5-methylthiopentenyl-1-phosphate. Reaction R07393. No gene is listed for this step.
Step 9: 2-Hydroxy-3-keto-5-methylthiopentenyl-1-phosphate => 1,2-Dihydroxy-5-(methylthio)pent-1-en-3-one. Reaction R07394. No gene is listed for this step.
Alternative to steps 8-9: 2,3-Diketo-5-methylthiopentyl-1-phosphate => 1,2-Dihydroxy-5-(methylthio)pent-1-en-3-one. 2,3-Diketo-5-methylthiopentyl-1-phosphate + H2O <=> 1,2-Dihydroxy-5-(methylthio)pent-1-en-3-one + Orthophosphate (R07395, EC 3.1.3.77). Catalysed by enolase-phosphatase E1: ENOPH1 (118704447).
Step 10: 1,2-Dihydroxy-5-(methylthio)pent-1-en-3-one => 4-Methylthio-2-oxobutanoic acid. 1,2-Dihydroxy-5-(methylthio)pent-1-en-3-one + Oxygen <=> 4-Methylthio-2-oxobutanoic acid + Formate (R07364, EC 1.13.11.54). Catalysed by 1,2-dihydroxy-3-keto-5-methylthiopentene dioxygenase: ADI1 (118714848).
Step 11: 4-Methylthio-2-oxobutanoic acid => L-Methionine. 4-Methylthio-2-oxobutanoic acid + L-Glutamate <=> L-Methionine + 2-Oxoglutarate (R07396, EC 2.6.1.5). Catalysed by tyrosine aminotransferase: TAT (118720472).

Methionine degradation (module M00035, complete in this genome):
Step 1: L-Methionine => S-Adenosyl-L-methionine. Reaction R00177 (118711474, MAT2A, MAT2B, MAT1A), as in step 1 of module M00034.
Step 2: S-Adenosyl-L-methionine => S-Adenosyl-L-homocysteine. S-Adenosyl-L-methionine + DNA cytosine <=> S-Adenosyl-L-homocysteine + 5-Methylcytosine in DNA (R04858, EC 2.1.1.37). Catalysed by DNA (cytosine-5)-methyltransferase 1: DNMT1 (118731143); DNA (cytosine-5)-methyltransferase 3: DNMT3A (118717235); DNA (cytosine-5)-methyltransferase 3B: DNMT3B (118708509).
Step 3: S-Adenosyl-L-homocysteine => L-Homocysteine. S-Adenosyl-L-homocysteine + H2O <=> Adenosine + L-Homocysteine (R00192, EC 3.13.2.1). Catalysed by adenosylhomocysteinase: AHCYL1 (118727514), AHCYL2 (118712648), AHCY (118708403).
Step 4: L-Serine + L-Homocysteine => L-Cystathionine. L-Serine + L-Homocysteine <=> L-Cystathionine + H2O (R01290, EC 4.2.1.22). Catalysed by cystathionine beta-synthase: CBS (118723895).

Further reactions:
L-Cystathionine => L-Homocysteine. L-Cystathionine + H2O <=> L-Homocysteine + Ammonia + Pyruvate (R01286, EC 4.4.1.13). Catalysed by kynurenine---oxoglutarate transaminase / cysteine-S-conjugate beta-lyase / glutamine---phenylpyruvate transaminase: KYAT1 (118706695), KYAT3 (118724023).
L-Homocysteine => L-Methionine. 5-Methyltetrahydrofolate + L-Homocysteine <=> Tetrahydrofolate + L-Methionine (R00946, EC 2.1.1.13). Catalysed by 5-methyltetrahydrofolate--homocysteine methyltransferase: MTR (118727616).
L-Cystathionine <=> L-Cysteine. L-Cystathionine + H2O <=> L-Cysteine + Ammonia + 2-Oxobutanoate (R01001, EC 4.4.1.1). Catalysed by cystathionine gamma-lyase: CTH (118723664).
4-Methylthio-2-oxobutanoic acid => L-Methionine. L-Methionine + H2O + Oxygen <=> 4-Methylthio-2-oxobutanoic acid + Ammonia + Hydrogen peroxide (R00648, EC 1.4.3.2). Catalysed by L-amino-acid oxidase: IL4I1 (118712191), 118723116.
S-Adenosyl-L-methionine => S-Adenosyl-L-homocysteine. S-Adenosyl-L-methionine + Glycine <=> S-Adenosyl-L-homocysteine + Sarcosine (R00367, EC 2.1.1.20). Catalysed by glycine N-methyltransferase: GNMT (118705248).
S-Adenosylmethioninamine => 5'-Methylthioadenosine. S-Adenosylmethioninamine + Spermidine <=> 5'-Methylthioadenosine + Spermine (R02869, EC 2.5.1.22). Catalysed by spermine synthase: SMS (118719888), 118723672.
1,2-Dihydroxy-5-(methylthio)pent-1-en-3-one => 3-(Methylthio)propanoate. 1,2-Dihydroxy-5-(methylthio)pent-1-en-3-one + Oxygen <=> 3-(Methylthio)propanoate + Formate + CO (R07363, EC 1.13.11.53). Catalysed by 1,2-dihydroxy-3-keto-5-methylthiopentene dioxygenase: ADI1.
L-Homocysteine => L-Methionine. Betaine + L-Homocysteine <=> N,N-Dimethylglycine + L-Methionine (R02821, EC 2.1.1.5). Catalysed by betaine-homocysteine S-methyltransferase: BHMT (118703445).
L-Homocysteine => L-Methionine. S-Methyl-L-methionine + L-Homocysteine <=> 2 L-Methionine (R11063, EC 2.1.1.10). Catalysed by homocysteine S-methyltransferase: BHMT2 (118703204).
2-Oxobutanoate <=> (S)-2-Aminobutanoate. (S)-2-Aminobutanoate + 2-Oxoglutarate <=> 2-Oxobutanoate + L-Glutamate (R10991, EC 2.6.1.42). Catalysed by branched-chain amino acid aminotransferase: BCAT2 (118712168), BCAT1 (118729854).
(S)-2-Aminobutanoate => gamma-L-Glutamyl-L-2-aminobutyrate. ATP + L-Glutamate + (S)-2-Aminobutanoate <=> ADP + Orthophosphate + gamma-L-Glutamyl-L-2-aminobutyrate (R10993, EC 6.3.2.2). Catalysed by glutamate---cysteine ligase catalytic subunit: GCLC (118705348); glutamate---cysteine ligase regulatory subunit: GCLM (118723355).
gamma-L-Glutamyl-L-2-aminobutyrate => Ophthalmate. ATP + gamma-L-Glutamyl-L-2-aminobutyrate + Glycine <=> ADP + Orthophosphate + Ophthalmate (R10994, EC 6.3.2.3). Catalysed by glutathione synthase: GSS (118707352).
2-Oxobutanoate <=> (S)-2-Aminobutanoate. L-Alanine + 2-Oxobutanoate <=> Pyruvate + (S)-2-Aminobutanoate (R10992, EC 2.6.1.44). Catalysed by alanine-glyoxylate transaminase / (R)-3-amino-2-methylpropionate-pyruvate transaminase: AGXT2 (118703611).
L-Cysteine <=> Pyruvate. L-Cysteine + H2O <=> Hydrogen sulfide + Pyruvate + Ammonia (R00782, EC 4.4.1.1, 4.4.1.13). Catalysed by kynurenine---oxoglutarate transaminase / cysteine-S-conjugate beta-lyase / glutamine---phenylpyruvate transaminase: KYAT1, KYAT3; cystathionine gamma-lyase: CTH.
L-Cysteine => 3-Sulfino-L-alanine. L-Cysteine + Oxygen <=> 3-Sulfino-L-alanine (R00893, EC 1.13.11.20). Catalysed by cysteine dioxygenase: CDO1 (118703886).
3-Sulfino-L-alanine => 3-Sulfinylpyruvate. 3-Sulfino-L-alanine + 2-Oxoglutarate <=> 3-Sulfinylpyruvate + L-Glutamate (R02619, EC 2.6.1.1). Catalysed by aspartate aminotransferase, cytoplasmic: GOT1 (118719389), GOT1L1 (118729716); aspartate aminotransferase, mitochondrial: GOT2 (118720406).
Mercaptopyruvate => 3-Mercaptolactate. 3-Mercaptolactate + NAD+ <=> Mercaptopyruvate + NADH + H+ (R03104, EC 1.1.1.27). Catalysed by L-lactate dehydrogenase: 118712723, 118712724, 118705805, LDHB (118730011), 118724041, 118725540.
Mercaptopyruvate => Pyruvate. Mercaptopyruvate + Thioredoxin <=> Hydrogen sulfide + Pyruvate + Thioredoxin disulfide (R03105, EC 2.8.1.2). Catalysed by thiosulfate/3-mercaptopyruvate sulfurtransferase: MPST (118728847), TST (118728848).
L-Cysteine <=> Mercaptopyruvate. L-Cysteine + 2-Oxoglutarate <=> Mercaptopyruvate + Glutamate (R00896, EC 2.6.1.1). Catalysed by aspartate aminotransferase, cytoplasmic: GOT1, GOT1L1; aspartate aminotransferase, mitochondrial: GOT2.
L-Cysteate <=> 3-Sulfopyruvate. L-Cysteate + 2-Oxoglutarate <=> 3-Sulfopyruvate + L-Glutamate (R02433, EC 2.6.1.1). Catalysed by aspartate aminotransferase, cytoplasmic: GOT1, GOT1L1; aspartate aminotransferase, mitochondrial: GOT2.
L-Cystine => Thiocysteine. L-Cystine + H2O <=> Pyruvate + Ammonia + Thiocysteine (R02408, EC 4.4.1.1, 4.4.1.13). Catalysed by kynurenine---oxoglutarate transaminase / cysteine-S-conjugate beta-lyase / glutamine---phenylpyruvate transaminase: KYAT1, KYAT3; cystathionine gamma-lyase: CTH.
L-Serine => Dehydroalanine. L-Serine <=> Dehydroalanine + H2O (R00590, EC 4.3.1.17). Catalysed by L-serine/L-threonine ammonia-lyase: SDSL (118725569), SDS (118725570).
O-Phospho-L-serine <=> 3-Phosphonooxypyruvate. O-Phospho-L-serine + 2-Oxoglutarate <=> 3-Phosphonooxypyruvate + L-Glutamate (R04173, EC 2.6.1.52). Catalysed by phosphoserine aminotransferase: PSAT1 (118716459).
3-Phosphonooxypyruvate <=> 3-Phospho-D-glycerate. 3-Phospho-D-glycerate + NAD+ <=> 3-Phosphonooxypyruvate + NADH + H+ (R01513, EC 1.1.1.95). Catalysed by D-3-phosphoglycerate dehydrogenase / 2-oxoglutarate reductase: PHGDH (118727128).
(2R)-3-Sulfolactate <=> 3-Sulfopyruvate. (2R)-3-Sulfolactate + NAD+ <=> 3-Sulfopyruvate + NADH + H+ (R07136, EC 1.1.1.37). Catalysed by malate dehydrogenase: MDH1 (118717425); malate dehydrogenase: MDH2 (118703303).

Compounds on the reference map, across all species:
S-Adenosyl-L-methionine; S-Adenosyl-L-homocysteine; Pyruvate; L-Alanine; L-Aspartate; Glutathione; Sulfate; L-Serine; L-Methionine; Sulfite; L-Cysteine; 2-Oxobutanoate; L-Homocysteine; 5'-Methylthioadenosine; 3-Phospho-D-glycerate; L-Homoserine; Hydrogen sulfide; Methanethiol; L-Aspartate 4-semialdehyde; L-Cystine; L-Cysteate; 3-Sulfino-L-alanine; D-Cysteine; Mercaptopyruvate; O-Acetyl-L-serine; O-Phospho-L-serine; O-Acetyl-L-homoserine; O-Succinyl-L-homoserine; S-Adenosylmethioninamine; 4-Methylthio-2-oxobutanoic acid; 1-Aminocyclopropane-1-carboxylate; L-Homocystine; Thiocysteine; Dehydroalanine; L-Cystathionine; (S)-2-Aminobutanoate; L-Methionine S-oxide; 4-Phospho-L-aspartate; 5-Methylthio-D-ribose; N-Formylmethionine; 3-Phosphonooxypyruvate; S-Inosyl-L-homocysteine; S-Ribosyl-L-homocysteine; S-Methyl-5-thio-D-ribose 1-phosphate; S-Methyl-5-thio-D-ribulose 1-phosphate; Nicotianamine; Aminoacyl-L-methionine; S-Glutathionyl-L-cysteine; 3-Sulfinylpyruvate; 3-Sulfopyruvate; 3-Mercaptolactate; S-Sulfo-L-cysteine; Ethylene; 3-(Methylthio)propanoate; Sulfur dioxide; 1-Deoxy-D-xylulose 5-phosphate; HSO3-; (S)-3-Sulfolactate; (2R)-3-Sulfolactate; 1,2-Dihydroxy-5-(methylthio)pent-1-en-3-one; 2,3-Diketo-5-methylthiopentyl-1-phosphate; 2-Hydroxy-3-keto-5-methylthiopentenyl-1-phosphate; N-Acyl-L-homoserine lactone; 5'-S-Methyl-5'-thioinosine; gamma-L-Glutamyl-L-2-aminobutyrate; Ophthalmate; S-Methyl-1-thio-D-xylulose 5-phosphate

Modules complete in this genome:
Methionine degradation (M00035)
Methionine salvage pathway (M00034)
Cysteine biosynthesis, homocysteine + serine => cysteine (M00338)

Related pathways:
Glycolysis / Gluconeogenesis; Alanine, aspartate and glutamate metabolism; Glycine, serine and threonine metabolism; Valine, leucine and isoleucine biosynthesis; Taurine and hypotaurine metabolism; Glutathione metabolism; Pyruvate metabolism; Propanoate metabolism; Pantothenate and CoA biosynthesis; Terpenoid backbone biosynthesis; Sulfur metabolism
